Organism: Luteimicrobium xylanilyticum. Proteins placed by automatic annotation (unreviewed entries).

Other members. Genes: KDY119_00686 (A0A5P9Q7Z6)

Pathway: acetoin degradation (ketone degradation) in Luteimicrobium xylanilyticum.
